Fructose and mannose metabolism - Lysinibacillus irui
KEGG pathway liu00051
Organism: Lysinibacillus irui (Prokaryotes > Bacteria > Bacilli > Lysinibacillus)
Genes are placed on KEGG's reference pathway by orthology. The organism may not use every step.
Only part of this genome's gene assignments is listed here.
Class: Metabolism > Carbohydrate metabolism

Reactions
* D-Fructose => D-Fructose 6-phosphate. ATP + D-Fructose <=> ADP + D-Fructose 6-phosphate (R00760, EC 2.7.1.4). Catalysed by fructokinase: OU989_00735, OU989_07950.
* D-Fructose 6-phosphate => D-Fructose 1,6-bisphosphate. ATP + D-Fructose 6-phosphate <=> ADP + D-Fructose 1,6-bisphosphate (R00756, EC 2.7.1.11). Catalysed by 6-phosphofructokinase 1: pfkA (OU989_16420).
* D-Fructose 1,6-bisphosphate => D-Fructose 6-phosphate. D-Fructose 1,6-bisphosphate + H2O <=> D-Fructose 6-phosphate + Orthophosphate (R00762, EC 3.1.3.11). Catalysed by fructose-1,6-bisphosphatase II: glpX (OU989_02490).
* D-Fructose 1,6-bisphosphate <=> D-Glyceraldehyde 3-phosphate. D-Fructose 1,6-bisphosphate <=> Glycerone phosphate + D-Glyceraldehyde 3-phosphate (R01068, EC 4.1.2.13). Catalysed by fructose-bisphosphate aldolase, class II: OU989_02475.
* D-Glyceraldehyde 3-phosphate <=> Glycerone phosphate (R01015, EC 5.3.1.1). Catalysed by triosephosphate isomerase (TIM): tpiA (OU989_18260).
* D-Fructose 1-phosphate <=> Glycerone phosphate + D-Glyceraldehyde (R02568, EC 4.1.2.13). Catalysed by fructose-bisphosphate aldolase, class II: OU989_02475.
* D-Allose 6-phosphate <=> D-Allulose 6-phosphate (R09030, EC 5.3.1.6). Catalysed by ribose 5-phosphate isomerase B: rpiB (OU989_02570).
* L-Fucose => L-Fucono-1,5-lactone. L-Fucose + NAD+ <=> L-Fucono-1,5-lactone + NADH + H+ (R08926, EC 1.1.1.122). Catalysed by D-threo-aldose 1-dehydrogenase: OU989_11205.
